Organism: Gemmobacter aquarius HYN0069, genome GCF_003060865.1 (Alphaproteobacteria); 4 of 11 orthologous groups of one pathway present.

- ThiD, Hydroxymethylpyrimidine/phosphomethylpyrimidine kinase (COG0351; EC 2.7.1.49;EC 2.7.4.7): HYN69_RS19930 (WP_174213679.1, 272 aa)
- ThiE, Thiamine monophosphate synthase (COG0352; EC 2.5.1.3): HYN69_RS06430 (WP_108435015.1, 205 aa), HYN69_RS19935 (WP_108437674.1, 202 aa)
- ThiM, Hydroxyethylthiazole kinase (COG2145; EC 2.7.1.50): HYN69_RS19940 (WP_108437638.1, 261 aa)
- ThiN, Thiamine pyrophosphokinase (COG1564; EC 2.7.6.2): HYN69_RS03880 (WP_108434581.1, 227 aa)
Not found in this genome: ThiC (COG0422), ThiS (COG2104), ThiI (COG0301), ThiG (COG2022), ThiH (COG1060), ThiL (COG0611), ThiR (COG1992)

Pathway or system: Thiamine biosynthesis.
